A KEGG organism pathway
Organism: Owariibacterium komagatae (Prokaryotes > Bacteria > Clostridia > Owariibacterium)
Genes are placed on KEGG's reference pathway by orthology. The organism may not use every step.
Only part of this genome's gene assignments is listed here.

[Interactions and regulation (reference wiring, genes placed by orthology)]
* beta-Lactam antibiotics indirectly activates Ruko_20460 [oppD]/Ruko_23670 [oppF].

[Genes]
* Ruko_23670: dipeptide ABC transporter ATP-binding protein [K10823]
* Ruko_20460: ABC transporter ATP-binding protein [K15583]

The pathway described above: beta-Lactam resistance - Owariibacterium komagatae
KEGG pathway oko01501
Class: Human Diseases > Drug resistance: antimicrobial
